Complex: Predicted complex ADGRG6-B4GALT5-CLU-GPAM and others
Organism: Homo sapiens
Complex Portal accession: CPX-12958

Components:
1. TOR1B (Torsin-1B, UniProt O14657)
2. B4GALT5 (Beta-1,4-galactosyltransferase 5, UniProt O43286)
3. CLU (Clusterin, UniProt P10909)
4. ADGRG6 (Adhesion G protein-coupled receptor G6, UniProt Q86SQ4)
5. GPAM (Glycerol-3-phosphate acyltransferase 1, mitochondrial, UniProt Q9HCL2)

hu.MAP: huMAP3_04151.1
Evidence: machine learning method evidence used in automatic assertion (ECO:0008004)